# Lipid metabolism > lipid degradation > fatty acid degradation

Organism: Amborella trichopoda
Source: MapMan bin assignment (PLAZA 5.0)

Lipid metabolism > lipid degradation > fatty acid degradation > peroxisomal long-chain acyl-CoA synthetase (LACS6/7) (1):
ATR0626G275

Lipid metabolism > lipid degradation > fatty acid degradation > core beta-oxidation (7):
- ATR0787G145
- ATR0315G108
- ATR0315G037
- ATR0681G264
- ATR0796G259
- ATR0602G078
- ATR0564G071

Lipid metabolism > lipid degradation > fatty acid degradation > alternative beta-oxidation (2):
- ATR0661G150
- ATR0693G241

Lipid metabolism > lipid degradation > fatty acid degradation > alpha-oxidation (2):
ATR0326G032, ATR1149G078

Lipid metabolism > lipid degradation > fatty acid degradation > auxiliary degradation activities (7):
ATR1125G078 ATR0307G026 ATR0582G102 ATR0307G075 ATR0127G015 ATR0626G146 ATR0697G295

Lipid metabolism > lipid degradation > fatty acid degradation > glyoxylate cycle (9):
ATR0706G130, ATR0824G173, ATR0213G001, ATR0767G223, ATR0697G058, ATR0661G528, ATR0697G164, ATR0697G137, ATR0073G015

Identifier: 5.7.3
Parent bin: Lipid metabolism > lipid degradation
Child terms with annotated genes: Lipid metabolism > lipid degradation > fatty acid degradation > peroxisomal long-chain acyl-CoA synthetase (LACS6/7) (1); Lipid metabolism > lipid degradation > fatty acid degradation > core beta-oxidation (7); Lipid metabolism > lipid degradation > fatty acid degradation > alternative beta-oxidation (2); Lipid metabolism > lipid degradation > fatty acid degradation > alpha-oxidation (2); Lipid metabolism > lipid degradation > fatty acid degradation > auxiliary degradation activities (7); Lipid metabolism > lipid degradation > fatty acid degradation > glyoxylate cycle (9)
